Gluconeogenesis in Paludibacter propionicigenes WB4

Genome GCF_000183135.1 (Bacteroidota); 3 of 6 orthologous groups present.

- PpsA, Phosphoenolpyruvate synthase/pyruvate phosphate dikinase (COG0574; EC 2.7.9.1;EC 2.7.9.2): PALPR_RS00495 (WP_013443631.1, 907 aa), PALPR_RS01690 (WP_041620572.1, 988 aa)
  pyruvate + phosphate + ATP = phosphoenolpyruvate + AMP + diphosphate + H(+); pyruvate + ATP + H2O = phosphoenolpyruvate + AMP + phosphate + 2 H(+)
- PckA, Phosphoenolpyruvate carboxykinase, ATP-dependent (COG1866; EC 4.1.1.49): PALPR_RS10570 (WP_013445617.1, 531 aa)
  oxaloacetate + ATP = phosphoenolpyruvate + ADP + CO2
- SuhB, Archaeal fructose-1,6-bisphosphatase (COG0483; EC 3.1.3.11): PALPR_RS14285 (WP_013446368.1, 265 aa)
  beta-D-fructose 1,6-bisphosphate + H2O = beta-D-fructose 6-phosphate + phosphate
Not found in this genome: PckG (COG1274), Fbp (COG0158), FbpC (COG3855)
